Pyruvate metabolism - Bombilactobacillus bombi
KEGG pathway lbm00620
Organism: Bombilactobacillus bombi (Prokaryotes > Bacteria > Bacilli > Bombilactobacillus)
Derived from the reference map by orthology, which does not show that the pathway is active here.
Class: Metabolism > Carbohydrate metabolism

Pyruvate oxidation, pyruvate => acetyl-CoA (module M00307, complete in this genome):
1. Pyruvate + Thiamin diphosphate => 2-(alpha-Hydroxyethyl)thiamine diphosphate. Pyruvate + Thiamin diphosphate <=> 2-(alpha-Hydroxyethyl)thiamine diphosphate + CO2 (R00014, EC 1.2.4.1). Catalysed by pyruvate dehydrogenase E1 component subunit alpha: DS830_03725; pyruvate dehydrogenase E1 component subunit beta: DS830_03720.
2. 2-(alpha-Hydroxyethyl)thiamine diphosphate + Enzyme N6-(lipoyl)lysine <=> [Dihydrolipoyllysine-residue acetyltransferase] S-acetyldihydrolipoyllysine + Thiamin diphosphate (R03270, EC 1.2.4.1). Catalysed by pyruvate dehydrogenase E1 component subunit alpha: DS830_03725; pyruvate dehydrogenase E1 component subunit beta: DS830_03720.
3. [Dihydrolipoyllysine-residue acetyltransferase] S-acetyldihydrolipoyllysine <=> Acetyl-CoA + Enzyme N6-(dihydrolipoyl)lysine. Acetyl-CoA + Enzyme N6-(dihydrolipoyl)lysine <=> CoA + [Dihydrolipoyllysine-residue acetyltransferase] S-acetyldihydrolipoyllysine (R02569, EC 2.3.1.12). Catalysed by pyruvate dehydrogenase E2 component (dihydrolipoyllysine-residue acetyltransferase): DS830_03715.
  Alternative to steps 1-3: Pyruvate => Acetyl-CoA. Pyruvate + CoA + NAD+ <=> Acetyl-CoA + CO2 + NADH + H+ (R00209, EC 1.2.1.104). Catalysed by pyruvate dehydrogenase E1 component subunit alpha: DS830_03725; pyruvate dehydrogenase E1 component subunit beta: DS830_03720; dihydrolipoyl dehydrogenase: lpdA (DS830_03710); pyruvate dehydrogenase E2 component (dihydrolipoyllysine-residue acetyltransferase): DS830_03715.
4. Enzyme N6-(dihydrolipoyl)lysine <=> Enzyme N6-(lipoyl)lysine. Enzyme N6-(dihydrolipoyl)lysine + NAD+ <=> Enzyme N6-(lipoyl)lysine + NADH + H+ (R07618, EC 1.8.1.4). Catalysed by dihydrolipoyl dehydrogenase: lpdA.

Phosphate acetyltransferase-acetate kinase pathway, acetyl-CoA => acetate (module M00579, complete in this genome):
1. Acetyl-CoA <=> Acetyl phosphate. Acetyl-CoA + Orthophosphate <=> CoA + Acetyl phosphate (R00230, EC 2.3.1.8). Catalysed by phosphate acetyltransferase: pta (DS830_04395).
2. Acetyl phosphate <=> Acetate. ATP + Acetate <=> ADP + Acetyl phosphate (R00315, EC 2.7.2.1). Catalysed by acetate kinase: DS830_04295, DS830_07535.

Further reactions:
  Phosphoenolpyruvate => Pyruvate. ATP + Pyruvate <=> ADP + Phosphoenolpyruvate (R00200, EC 2.7.1.40). Catalysed by pyruvate kinase: pyk (DS830_03520).
  Pyruvate => Acetyl phosphate. Pyruvate + Orthophosphate + Oxygen <=> Acetyl phosphate + Hydrogen peroxide + CO2 (R00207, EC 1.2.3.3). Catalysed by pyruvate oxidase: DS830_08470.
  Acetyl phosphate => Acetate. Acetyl phosphate + H2O <=> Acetate + Orthophosphate (R00317, EC 3.6.1.7). Catalysed by acylphosphatase: DS830_01960.
  Acetyl-CoA => Acetoacetyl-CoA. 2 Acetyl-CoA <=> CoA + Acetoacetyl-CoA (R00238, EC 2.3.1.9). Catalysed by acetyl-CoA C-acetyltransferase: DS830_05095.
  (S)-Malate <=> Pyruvate. (S)-Malate + NAD+ <=> Pyruvate + CO2 + NADH + H+ (R00214, EC 1.1.1.38). Catalysed by malate dehydrogenase (oxaloacetate-decarboxylating): DS830_06325.
  (R)-Lactate <=> Pyruvate. (R)-Lactate + NAD+ <=> Pyruvate + NADH + H+ (R00704, EC 1.1.1.28). Catalysed by D-lactate dehydrogenase: DS830_07150, DS830_08605.
  Phosphoenolpyruvate => Pyruvate. Nucleoside triphosphate + Pyruvate <=> NDP + Phosphoenolpyruvate (R02320, EC 2.7.1.40). Catalysed by pyruvate kinase: pyk.
  (S)-Malate <=> Fumarate. (S)-Malate <=> Fumarate + H2O (R01082, EC 4.2.1.2). Catalysed by fumarate hydratase, class II: DS830_06355.
  (S)-Malate => (S)-Lactate. (S)-Malate <=> (S)-Lactate + CO2 (R11074, EC 4.1.1.101). Catalysed by malolactic enzyme: DS830_05645.
  (S)-Lactate <=> Pyruvate. (S)-Lactate + NAD+ <=> Pyruvate + NADH + H+ (R00703, EC 1.1.1.27). Catalysed by L-lactate dehydrogenase: DS830_06345, DS830_00385, DS830_03625.
  (R)-S-Lactoylglutathione <=> Methylglyoxal. (R)-S-Lactoylglutathione <=> Glutathione + Methylglyoxal (R02530, EC 4.4.1.5). Catalysed by lactoylglutathione lyase: DS830_06140.

Compounds on the reference map, across all species:
Pyruvate; Acetyl-CoA; Acetate; Oxaloacetate; Succinate; Formate; Thiamin diphosphate; Phosphoenolpyruvate; Malonyl-CoA; Acetaldehyde; Fumarate; (S)-Malate; (S)-Lactate; Acetyl phosphate; (R)-Lactate; Acetoacetyl-CoA; (S)-Lactaldehyde; Ethanol; Methylglyoxal; (R)-Lactaldehyde; (R)-2-Hydroxybutane-1,2,4-tricarboxylate; (R)-2-Ethylmalate; alpha-Isopropylmalate; Acetylenedicarboxylate; (R)-S-Lactoylglutathione; 2-Hydroxyethylenedicarboxylate; 2-(alpha-Hydroxyethyl)thiamine diphosphate; Acetyl adenylate; 2-Propylmalate; Enzyme N6-(lipoyl)lysine; Enzyme N6-(dihydrolipoyl)lysine; [Dihydrolipoyllysine-residue acetyltransferase] S-acetyldihydrolipoyllysine

Modules complete in this genome:
  Phosphate acetyltransferase-acetate kinase pathway, acetyl-CoA => acetate (M00579)
  Pyruvate oxidation, pyruvate => acetyl-CoA (M00307)

Related pathways:
  Glycolysis / Gluconeogenesis; Citrate cycle (TCA cycle); Fatty acid biosynthesis; Alanine, aspartate and glutamate metabolism; Glycine, serine and threonine metabolism; Valine, leucine and isoleucine biosynthesis; Lysine biosynthesis; Glyoxylate and dicarboxylate metabolism; Propanoate metabolism; Butanoate metabolism; Nicotinate and nicotinamide metabolism
